Sulfur metabolism - Pseudoxanthomonas suwonensis 11-1
KEGG pathway psu00920
Organism: Pseudoxanthomonas suwonensis 11-1 (Prokaryotes > Bacteria > other Gammaproteobacteria > Pseudoxanthomonas)
The steps and any description are KEGG's general ones. This genome's genes are matched to them by orthology.
Class: Metabolism > Energy metabolism

Assimilatory sulfate reduction, sulfate => H2S (module M00176, complete in this genome):
1) Sulfate <=> Adenylyl sulfate. ATP + Sulfate <=> Diphosphate + Adenylyl sulfate (R00529, EC 2.7.7.4). Catalysed by bifunctional enzyme CysN/CysC: Psesu_0469; sulfate adenylyltransferase subunit 2: Psesu_0468.
2) Adenylyl sulfate => 3'-Phosphoadenylyl sulfate. ATP + Adenylyl sulfate <=> ADP + 3'-Phosphoadenylyl sulfate (R00509, EC 2.7.1.25). Catalysed by bifunctional enzyme CysN/CysC: Psesu_0469.
3) 3'-Phosphoadenylyl sulfate => Sulfite. Thioredoxin + 3'-Phosphoadenylyl sulfate <=> Thioredoxin disulfide + Sulfite + Adenosine 3',5'-bisphosphate (R02021, EC 1.8.4.8). Catalysed by phosphoadenosine phosphosulfate reductase: Psesu_0465.
4) Sulfite <=> Hydrogen sulfide. Hydrogen sulfide + 3 NADP+ + 3 H2O <=> Sulfite + 3 NADPH + 3 H+ (R00858, EC 1.8.1.2). Catalysed by sulfite reductase (NADPH) flavoprotein alpha-component: Psesu_0467, Psesu_1088; sulfite reductase (NADPH) hemoprotein beta-component: Psesu_0466.

Further reactions:
O-Acetyl-L-serine + Hydrogen sulfide => L-Cysteine. O-Acetyl-L-serine + Hydrogen sulfide <=> L-Cysteine + Acetate (R00897, EC 2.5.1.47). Catalysed by cysteine synthase: Psesu_0459, Psesu_2846.
3'-Phosphoadenylyl sulfate => Adenylyl sulfate. 3'-Phosphoadenylyl sulfate + H2O <=> Adenylyl sulfate + Orthophosphate (R00508, EC 3.1.3.7). Catalysed by 3'(2'), 5'-bisphosphate nucleotidase: Psesu_2389.
O-Succinyl-L-homoserine + Hydrogen sulfide => Succinate + L-Homocysteine. O-Succinyl-L-homoserine + Hydrogen sulfide <=> L-Homocysteine + Succinate (R01288, EC 2.5.1.48). Catalysed by cystathionine gamma-synthase: Psesu_0759, Psesu_2656.
Thiosulfate => Sulfite. Thiosulfate + Cyanide ion <=> Sulfite + Thiocyanate (R01931, EC 2.8.1.1). Catalysed by thiosulfate/3-mercaptopyruvate sulfurtransferase: Psesu_0962.
L-Homoserine => O-Succinyl-L-homoserine. Succinyl-CoA + L-Homoserine <=> CoA + O-Succinyl-L-homoserine (R01777, EC 2.3.1.46). Catalysed by homoserine O-acetyltransferase/O-succinyltransferase: Psesu_0758, Psesu_1263.

Other genes on the map:
Psesu_2269: sulfate ABC transporter, periplasmic sulfate-binding protein [K23163]
Psesu_2268: sulfate ABC transporter, inner membrane subunit CysT [K02046]
Psesu_2267: sulfate ABC transporter, inner membrane subunit CysW [K02047]
Psesu_2266: sulfate ABC transporter, ATPase subunit [K02045; EC 7.3.2.3]

Modules complete in this genome:
Assimilatory sulfate reduction, sulfate => H2S (M00176)
